Alpha-ribazole biosynthesis in Allokutzneria albata

Class: Nucleoside biosynthesis. Proteins placed by automatic annotation (unreviewed entries).

Sub-pathway: alpha-ribazole from 5,6-dimethylbenzimidazole
Step 1 of 2: nicotinate-nucleotide--dimethylbenzimidazole phosphoribosyltransferase (EC 2.4.2.21). Genes: cobT (SAMN04489726_7331, A0A1H0CNT6)
  5,6-dimethylbenzimidazole + nicotinate beta-D-ribonucleotide = alpha-ribazole 5'-phosphate + nicotinate + H(+) [RHEA:11196]
